Pyrimidine degradation in Suttonella R2A3

Genome GCF_021513215.1 (Gammaproteobacteria); 6 of 7 orthologous groups present.

- PncA, Ureidoacrylate amidohydrolase (COG1335; EC 3.5.1.110): L0B52_RS03320 (WP_235065125.1, 200 aa), L0B52_RS06760 (WP_235063970.1, 181 aa)
- RidA, Enamine deaminase RidA (COG0251; EC 3.5.99.10): L0B52_RS08250 (WP_235064247.1, 126 aa)
- NfnB, Malonic semialdehyde reductase (COG0778; EC 1.1.1.298): L0B52_RS00950 (WP_235064669.1, 249 aa)
- YdfG, 3-hydroxy acid dehydrogenase (COG4221; 1.1.1.298;EC 1.1.1.381): L0B52_RS02075 (WP_235064883.1, 249 aa)
- RutF, NADH-flavin reductase (COG1853; EC 1.5.1.42): L0B52_RS02225 (WP_235064912.1, 158 aa)
- UraA, Xanthine/uracil permease (COG2233): L0B52_RS04620 (WP_235063580.1, 408 aa)
Not found in this genome: SsuD (COG2141)
